Protoporphyrin-IX biosynthesis in Mannheimia pernigra

Class: Porphyrin-containing compound metabolism. Proteins placed by automatic annotation (unreviewed entries).

Sub-pathway: 5-aminolevulinate from L-glutamyl-tRNA(Glu)
Step 1 of 2: glutamyl-tRNA reductase (EC 1.2.1.70). Genes: hemA (HV559_06010, A0A7H8UYC1)
  (S)-4-amino-5-oxopentanoate + tRNA(Glu) + NADP(+) = L-glutamyl-tRNA(Glu) + NADPH + H(+) [RHEA:12344]
Step 2 of 2: glutamate-1-semialdehyde 2,1-aminomutase (EC 5.4.3.8). Genes: hemL (HV559_01115, A0A7D5E1A0)
  (S)-4-amino-5-oxopentanoate = 5-aminolevulinate [RHEA:14265]

Sub-pathway: coproporphyrinogen-III from 5-aminolevulinate
Step 1 of 4: porphobilinogen synthase (EC 4.2.1.24). Genes: hemB (HV559_00615, A0A7D5DZH4)
  2 5-aminolevulinate = porphobilinogen + 2 H2O + H(+) [RHEA:24064]
Step 2 of 4: hydroxymethylbilane synthase (EC 2.5.1.61). Genes: hemC (HV559_05615, A0A7H8UP28)
  4 porphobilinogen + H2O = hydroxymethylbilane + 4 NH4(+) [RHEA:13185]
Step 3 of 4: uroporphyrinogen-III synthase (EC 4.2.1.75). Genes: HV559_05620 (A0A7H8UUK1)
  hydroxymethylbilane = uroporphyrinogen III + H2O [RHEA:18965]
Step 4 of 4: uroporphyrinogen decarboxylase (EC 4.1.1.37). Genes: hemE (HV559_00155, A0A7D5DZD3)
  uroporphyrinogen III + 4 H(+) = coproporphyrinogen III + 4 CO2 [RHEA:19865]

Sub-pathway: protoporphyrinogen-IX from coproporphyrinogen-III (AdoMet route)
Step 1 of 1: coproporphyrinogen dehydrogenase (EC 1.3.98.3). Genes: hemN (HV559_08795, A0A7D5IB62)
  coproporphyrinogen III + 2 S-adenosyl-L-methionine = protoporphyrinogen IX + 2 5'-deoxyadenosine + 2 L-methionine + 2 CO2 [RHEA:15425]

Sub-pathway: protoporphyrin-IX from protoporphyrinogen-IX
Step 1 of 1: protoporphyrinogen IX dehydrogenase (quinone) (EC 1.3.5.3). Genes: hemG (HV559_02430, A0A7D5DXF9)
  protoporphyrinogen IX + 3 a quinone = protoporphyrin IX + 3 a quinol [RHEA:65032]
  protoporphyrinogen IX + 3 a menaquinone = protoporphyrin IX + 3 a menaquinol [RHEA:27409]
  protoporphyrinogen IX + 3 a ubiquinone = protoporphyrin IX + 3 a ubiquinol [RHEA:63936]
